NAD(+) biosynthesis in Akanthomyces lecanii RCEF 1005

Class: Cofactor biosynthesis. Proteins placed by automatic annotation (unreviewed entries).

Sub-pathway: nicotinate D-ribonucleotide from nicotinate
Step 1 of 1: nicotinate phosphoribosyltransferase (EC 6.3.4.21). Genes: LEL_00569 (A0A168JYI8)
  5-phospho-alpha-D-ribose 1-diphosphate + nicotinate + ATP + H2O = nicotinate beta-D-ribonucleotide + ADP + phosphate + diphosphate [RHEA:36163]

Sub-pathway: quinolinate from L-kynurenine
Step 1 of 3: kynurenine 3-monooxygenase (EC 1.14.13.9). Genes: BNA4 (LEL_01804, A0A169YJY0)
  L-kynurenine + NADPH + O2 + H(+) = 3-hydroxy-L-kynurenine + NADP(+) + H2O [RHEA:20545]
Step 2 of 3: kynureninase (EC 3.7.1.3). Genes: BNA5 (LEL_00245, A0A168JPE2)
  L-kynurenine + H2O = anthranilate + L-alanine + H(+) [RHEA:16813]
  3-hydroxy-L-kynurenine + H2O = 3-hydroxyanthranilate + L-alanine + H(+) [RHEA:25143]

Sub-pathway: nicotinate D-ribonucleotide from quinolinate
Step 1 of 1: nicotinate-nucleotide diphosphorylase (carboxylating) (EC 2.4.2.19). Genes: LEL_02691 (A0A168IFH4)
  nicotinate beta-D-ribonucleotide + CO2 + diphosphate = quinolinate + 5-phospho-alpha-D-ribose 1-diphosphate + 2 H(+) [RHEA:12733]

Sub-pathway: deamido-NAD(+) from nicotinate D-ribonucleotide
Step 1 of 1: nicotinate-nucleotide adenylyltransferase (EC 2.7.7.18); nicotinamide-nucleotide adenylyltransferase (EC 2.7.7.1). Genes: LEL_06493 (A0A168GR33)
  nicotinate beta-D-ribonucleotide + ATP + H(+) = deamido-NAD(+) + diphosphate [RHEA:22860]
  beta-nicotinamide D-ribonucleotide + ATP + H(+) = diphosphate + NAD(+) [RHEA:21360]

Sub-pathway: NAD(+) from deamido-NAD(+) (L-Gln route)
Step 1 of 1: NAD(+) synthase (glutamine-hydrolyzing) (EC 6.3.5.1). Genes: LEL_02878 (A0A162K8N9)
  deamido-NAD(+) + L-glutamine + ATP + H2O = L-glutamate + AMP + diphosphate + NAD(+) + H(+) [RHEA:24384]
